Arginine biosynthesis in Candidatus Competibacteraceae bacterium

Genome GCA_016699715.1 (Gammaproteobacteria); 12 of 12 orthologous groups present.

- ArgA, N-acetylglutamate synthase (COG1246; EC 2.3.1.1): IPM89_08195 (QQS52921.1, 436 aa)
- ArgJ, Glutamate N-acetyltransferase (ornithine transacetylase) (COG1364; EC 2.3.1.1;EC 2.3.1.35): IPM89_10025 (QQS53247.1, 396 aa)
- ArgB, N-acetylglutamate kinase (COG0548; EC 2.7.2.8): IPM89_08195 (QQS52921.1, 436 aa), IPM89_11570 (QQS53510.1, 297 aa)
- ArgC, N-acetyl-gamma-glutamylphosphate reductase (COG0002; EC 1.2.1.38): IPM89_16120 (QQS54287.1, 343 aa)
- ArgD, Acetylornithine aminotransferase (COG0160; EC 2.6.1.11): IPM89_07815 (QQS55674.1, 429 aa)
- ArgD, Acetylornithine aminotransferase (COG4992; EC 2.6.1.11;EC 2.6.1.17): IPM89_05290 (QQS55227.1, 417 aa)
- ArgE, Acetylornithine deacetylase (COG0624; EC 3.5.1.16): IPM89_07740 (QQS55660.1, 386 aa), IPM89_08385 (QQS52957.1, 385 aa)
- CarA, Carbamoylphosphate synthase small subunit (COG0505; EC 6.3.5.5): IPM89_01815 (QQS54621.1, 379 aa)
- CarB, Carbamoylphosphate synthase large subunit (COG0458; EC 6.3.5.5): IPM89_01810 (QQS54620.1, 1074 aa)
- ArgF, Ornithine carbamoyltransferase (COG0078; EC 2.1.3.3): IPM89_00865 (QQS54460.1, 306 aa)
- ArgG, Argininosuccinate synthase (COG0137; EC 6.3.4.5): IPM89_06820 (QQS55497.1, 405 aa)
- ArgH, Argininosuccinate lyase (COG0165; EC 4.3.2.1): IPM89_04205 (QQS55034.1, 465 aa)
